Methylglyoxal Metabolism in Nonlabens spongiae JCM 13191
Subsystem of EMBL GEMs Nonlabens spongiae JCM 13191, a genome-scale metabolic model of Nonlabens spongiae JCM 13191. It holds 3 reactions and 2 genes.
The model file names no subsystems; reactions are grouped by the subsystem or pathway that their identifiers have in BiGG, VMH, KEGG or MetaCyc, so a group may be only a fragment of its pathway.

reaction | equation | compartment | EC | gene rule | PMID
GLYOX: Hydroxyacylglutathione hydrolase | H2O + (R)-S-Lactoylglutathione -> Reduced glutathione + H+ + D-Lactate | cytosol | 3.1.2.6 | WP_085768031.1 | -
MGSA: Methylglyoxal synthase | Dihydroxyacetone phosphate -> Methylglyoxal + Phosphate | cytosol | 4.2.3.3 | none (spontaneous) | -
ALR2: Aldose reductase (methylglyoxal) | H+ + Methylglyoxal + Nicotinamide adenine dinucleotide phosphate - reduced -> Acetol + Nicotinamide adenine dinucleotide phosphate | cytosol | 1.1.1.- | WP_085767073.1 | -